Organism: Nitrosococcus watsonii C-113. Proteins placed by automatic annotation (unreviewed entries).

Sub-pathway: phosphatidylethanolamine from CDP-diacylglycerol
Step 2 of 2: phosphatidylserine decarboxylase (EC 4.1.1.65). Genes: psd (Nwat_2984, D8KC44)
  a 1,2-diacyl-sn-glycero-3-phospho-L-serine + H(+) = a 1,2-diacyl-sn-glycero-3-phosphoethanolamine + CO2 [RHEA:20828]

Pathway: phosphatidylethanolamine biosynthesis (phospholipid metabolism) in Nitrosococcus watsonii C-113.
